Organism: Daucus carota
Source: MapMan bin assignment (PLAZA 5.0)

Genes assigned to this bin (1):
- DCAR_021369

MapMan bin: Lipid metabolism > glycerolipid biosynthesis > phosphatidylcholine > phosphotidyl-base N-methyltransferase
Identifier: 5.2.5.2
Parent bin: Lipid metabolism > glycerolipid biosynthesis > phosphatidylcholine
